Amino sugar and nucleotide sugar metabolism in Geobacillus kaustophilus (strain HTA426)
Subsystem of Path2Models BMID000000140432, a genome-scale metabolic model of Geobacillus kaustophilus (strain HTA426). It holds 35 reactions and 53 genes.
The model assigns no subsystems; reactions are grouped by the KEGG pathway of their KEGG reaction, so a group may be only a fragment of its pathway. Arrows are two-way because the pipeline did not curate directions.

1. UDP-glucose 4-epimerase (MNXR55998_i), EC 5.1.3.2
   UDP-D-glucose(2-) ⇌ UDP-alpha-D-galactose  (intracellular)
   Genes: GK2149 or GK3296 or MetaCyc_GJO7_2244_MONOMER or MetaCyc_GJO7_3409_MONOMER
   KEGG R00291

2. UDP-glucose:alpha-D-galactose-1-phosphate uridylyltransferase (MNXR56013_i), EC 2.7.7.12
   alpha-D-galactose 1-phosphate(2-) + UDP-D-glucose(2-) ⇌ alpha-D-glucose 1-phosphate(2-) + UDP-alpha-D-galactose  (intracellular)
   Genes: GK2148 or MetaCyc_GJO7_2243_MONOMER
   KEGG R00955

3. alpha-D-Glucose 1-phosphate 1,6-phosphomutase (MNXR34277_i), EC 5.4.2.10, 5.4.2.2, 5.4.2.5, 5.4.2.6, 5.4.2.8
   alpha-D-glucose 6-phosphate(2-) ⇌ alpha-D-glucose 1-phosphate(2-)  (intracellular)
   Genes: GK0363 or GK0570 or GK3297 or MetaCyc_GJO7_3410_MONOMER
   KEGG R00959

4. UTP:alpha-D-glucose-1-phosphate uridylyltransferase (MNXR37123_i), EC 2.7.7.9
   H(+) + diphosphate(3-) + UDP-D-glucose(2-) ⇌ H(+) + UTP (3-) + alpha-D-glucose 1-phosphate(2-)  (intracellular)
   Genes: GK3269 or GK3320 or MetaCyc_GJO7_3382_MONOMER or MetaCyc_GJO7_3433_MONOMER
   KEGG R00289

5. UTP:N-acetyl-alpha-D-glucosamine-1-phosphate uridylyltransferase (MNXR5200_i), EC 2.7.7.23
   H(+) + diphosphate(3-) + UDP-N-acetyl-alpha-D-glucosamine(2-) ⇌ H(+) + UTP (3-) + N-acetyl-alpha-D-glucosamine 1-phosphate(2-)  (intracellular)
   Genes: GK0043 or MetaCyc_GJO7_53_MONOMER
   KEGG R00416

6. Acetyl-CoA:D-glucosamine-1-phosphate N-acetyltransferase (MNXR2417_i), EC 2.3.1.157
   H(+) + CoA + N-acetyl-alpha-D-glucosamine 1-phosphate(2-) ⇌ acetyl-CoA(4-) + alpha-D-glucosamine 1-phosphate(1-)  (intracellular)
   Genes: GK0043 or MetaCyc_GJO7_53_MONOMER
   KEGG R05332

7. acetyl-CoA:D-glucosamine-6-phosphate N-acetyltransferase (MNXR375_i), EC 2.3.1.4
   H(+) + CoA + N-acetyl-D-glucosamine 6-phosphate ⇌ acetyl-CoA(4-) + 2-ammonio-2-deoxy-D-glucopyranose 6-phosphate(1-)  (intracellular)
   Genes: GK2277
   KEGG R02058

8. L-glutamine:D-fructose-6-phosphate isomerase (deaminating) (MNXR37162_i), EC 2.6.1.16
   L-glutamine zwitterion + beta-D-fructofuranose 6-phosphate(2-) ⇌ 2-ammonio-2-deoxy-D-glucopyranose 6-phosphate(1-) + L-glutamate  (intracellular)
   Genes: GK0155 or GK1437 or GK2276 or MetaCyc_GJO7_189_MONOMER
   KEGG R00768

9. D-glucosamine-6-phosphate aminohydrolase (ketol isomerizing) (MNXR37125_i), EC 3.5.99.6
   H2O + 2-ammonio-2-deoxy-D-glucopyranose 6-phosphate(1-) ⇌ NH4(+) + beta-D-fructofuranose 6-phosphate(2-)  (intracellular)
   Genes: GK2276 or GK1437 or GK0155 or MetaCyc_GJO7_2371_MONOMER
   KEGG R00765

10. alpha-D-Glucose 6-phosphate ketol-isomerase (MNXR35757_i), EC 5.3.1.9
   beta-D-fructofuranose 6-phosphate(2-) ⇌ alpha-D-glucose 6-phosphate(2-)  (intracellular)
   Genes: GK2924 or MetaCyc_GJO7_3036_MONOMER
   KEGG R02740

11. Protein-N(pai)-phosphohistidine:sugar N(pai)-phosphotransferase (MNXR15133_i), EC 2.7.1.69
   2 H(+) + alpha-D-glucose 6-phosphate(2-) + Protein histidine ⇌ D-glucopyranose + Protein N(pi)-phospho-L-histidine  (intracellular)
   Genes: GK3446
   KEGG R02738

12. Protein-N(pai)-phosphohistidine:sugar N(pai)-phosphotransferase (MNXR18215_i), EC 2.7.1.69
   2 H(+) + N-acetyl-beta-muramate 6-phosphate + Protein histidine ⇌ N-acetylmuramate + Protein N(pi)-phospho-L-histidine  (intracellular)
   Genes: GK3446
   KEGG R08559

13. Protein-N(pai)-phosphohistidine:sugar N(pai)-phosphotransferase (MNXR15098_i), EC 2.7.1.69
   2 H(+) + 2-ammonio-2-deoxy-D-glucopyranose 6-phosphate(1-) + Protein histidine ⇌ 2-ammonio-2-deoxy-D-glucopyranose + Protein N(pi)-phospho-L-histidine  (intracellular)
   Genes: GK0991
   KEGG R02631

14. ATP:alpha-D-glucose 6-phosphotransferase (MNXR14890_i), EC 2.7.1.1, 2.7.1.2
   H(+) + alpha-D-glucose 6-phosphate(2-) + ADP ⇌ ATP + alpha-D-glucose  (intracellular)
   Genes: GK2442
   KEGG R01786

15. Polyphosphate:D-glucose 6-phosphotransferase (MNXR14977_i), EC 2.7.1.63
   an oligophosphate + alpha-D-glucose ⇌ an oligophosphate + alpha-D-glucose 6-phosphate(2-)  (intracellular)
   Genes: GK2442
   KEGG R02189

16. ATP:D-fructose 6-phosphotransferase (MNXR35952_i), EC 2.7.1.1, 2.7.1.4
   H(+) + ADP + beta-D-fructofuranose 6-phosphate(2-) ⇌ beta-D-fructofuranose + ATP  (intracellular)
   Genes: GK3204 or MetaCyc_GJO7_3317_MONOMER
   KEGG R00760, R00867

17. D-mannose-6-phosphate aldose-ketose-isomerase (MNXR35641_i), EC 5.3.1.8
   beta-D-fructofuranose 6-phosphate(2-) ⇌ D-mannopyranose 6-phosphate(2-)  (intracellular)
   Genes: GK3464 or MetaCyc_GJO7_3577_MONOMER
   KEGG R00772, R01819

18. D-mannose 6-phosphate 1,6-phosphomutase (MNXR4351_i), EC 5.4.2.8
   alpha-D-mannose 1-phosphate(2-) ⇌ D-mannopyranose 6-phosphate(2-)  (intracellular)
   Genes: GK0363 or MetaCyc_GJO7_414_MONOMER or MetaCyc_GJO7_645_MONOMER or MetaCyc_GJO7_3410_MONOMER
   KEGG R01818

19. N-Acetyl-D-glucosamine-6-phosphate amidohydrolase (MNXR542_i), EC 3.5.1.25
   H2O + N-acetyl-D-glucosamine 6-phosphate ⇌ acetate + 2-ammonio-2-deoxy-D-glucopyranose 6-phosphate(1-)  (intracellular)
   Genes: GK2277 or MetaCyc_GJO7_2372_MONOMER
   KEGG R02059

20. D-Glucosamine 1-phosphate 1,6-phosphomutase (MNXR4183_i), EC 5.4.2.10, 5.4.2.2
   alpha-D-glucosamine 1-phosphate(1-) ⇌ 2-ammonio-2-deoxy-D-glucopyranose 6-phosphate(1-)  (intracellular)
   Genes: GK0154 or MetaCyc_GJO7_188_MONOMER
   KEGG R02060

21. UTP:alpha-D-galactose-1-phosphate uridylyltransferase (MNXR55540_i), EC 2.7.7.10
   H(+) + diphosphate(3-) + UDP-alpha-D-galactose ⇌ H(+) + UTP (3-) + alpha-D-galactose 1-phosphate(2-)  (intracellular)
   Genes: GK2148
   KEGG R00502

22. ATP:D-galactose 1-phosphotransferase (MNXR32659_i), EC 2.7.1.6
   H(+) + alpha-D-galactose 1-phosphate(2-) + ADP ⇌ ATP + D-galactopyranose  (intracellular)
   Genes: GK2150
   KEGG R01092

23. Phosphoenolpyruvate:UDP-N-acetyl-D-glucosamine 1-carboxyvinyl-transferase (MNXR55980_i), EC 2.5.1.7
   UDP-N-acetyl-alpha-D-glucosamine(2-) + phosphoenolpyruvate ⇌ UDP-N-acetyl-3-O-(1-carboxylatovinyl)-alpha-D-glucosamine + phosphate  (intracellular)
   Genes: GK3341 or GK3384 or MetaCyc_GJO7_3454_MONOMER or MetaCyc_GJO7_3497_MONOMER
   KEGG R00660

24. UDP-N-acetylmuramate:NADP+ oxidoreductase (MNXR56251_i), EC 1.1.1.158
   H(+) + NADH(2-) + UDP-N-acetyl-3-O-(1-carboxylatovinyl)-alpha-D-glucosamine ⇌ UDP-N-acetyl-alpha-D-muramate + NAD(+)  (intracellular)
   Genes: GK0918
   KEGG R03191

25. UDP-glucose:NAD+ 6-oxidoreductase (MNXR24865_i), EC 1.1.1.22
   H2O + UDP-D-glucose(2-) + 2 NAD(+) ⇌ 3 H(+) + 2 NADH(2-) + UDP-alpha-D-glucuronate(3-)  (intracellular)
   Genes: GK0840 or GK3254
   KEGG R00286

26. UDP-N-acetylmuramate:NADP+ oxidoreductase (MNXR55988_i), EC 1.1.1.158
   H(+) + UDP-N-acetyl-3-O-(1-carboxylatovinyl)-alpha-D-glucosamine + NADPH ⇌ NADP(+) + UDP-N-acetyl-alpha-D-muramate  (intracellular)
   Genes: GK0918 or MetaCyc_GJO7_993_MONOMER
   KEGG R03192

27. 2,3-diacetamido-2,3-dideoxy-alpha-D-glucuronate 2-epimerase (MNXR18951_i), EC 5.1.3.23
   UDP-2,3-diacetamido-2,3-dideoxy-alpha-D-glucuronate ⇌ UDP-2,3-diacetamido-2,3-dideoxy-alpha-D-mannuronate  (intracellular)
   Genes: GK3162
   KEGG R09600

28. phosphoenolpyruvate:N-acetyl-D-mannosamine-6-phosphate C-(1-carboxyvinyl)transferase (phosphate-hydrolysing, 2-carboxy-2-oxoethyl-forming) (MNXR54955_i), EC 2.5.1.56, 2.5.1.57
   N-acetyl-D-mannosamine-6-phosphate + H2O + phosphoenolpyruvate ⇌ N-acetylneuraminate-9-phosphate + phosphate  (intracellular)
   Genes: GK3123
   KEGG R04435

29. UDP-N-acetyl-D-glucosamine 2-epimerase (MNXR55976_i), EC 5.1.3.14
   UDP-N-acetyl-alpha-D-glucosamine(2-) ⇌ UDP-N-acetyl-alpha-D-mannosamine  (intracellular)
   Genes: MetaCyc_GJO7_3239_MONOMER or MetaCyc_GJO7_3275_MONOMER
   KEGG R00420

30. UDP-N-acetyl-D-glucosamine 2-epimerase (MNXR55977_i), EC 3.2.1.-, 3.2.1.183, 5.1.3.14
   H2O + UDP-N-acetyl-alpha-D-glucosamine(2-) ⇌ H(+) + UDP + N-acetyl-alpha-D-mannosamine  (intracellular)
   Genes: MetaCyc_GJO7_3239_MONOMER
   KEGG R00414

31. phosphoenolpyruvate:N-acetyl-D-mannosamine C-(1-carboxyvinyl)transferase (phosphate-hydrolysing, 2-carboxy-2-oxoethyl-forming) (MNXR59284_i), EC 2.5.1.56, 4.1.3.19
   H2O + N-acetyl-alpha-D-mannosamine + phosphoenolpyruvate ⇌ N-acetylneuraminate + phosphate  (intracellular)
   Genes: GK3123
   KEGG R01804

32. CTP:N-acetylneuraminate cytidylyltransferase (MNXR1223_i), EC 2.7.7.43
   H(+) + diphosphate(3-) + CMP-N-acetyl-beta-neuraminate ⇌ N-acetylneuraminate + CTP(3-)  (intracellular)
   Genes: GK3120
   KEGG R01117

33. CTP:N-glycoloylneuraminate cytidylyltransferase (MNXR15600_i), EC 2.7.7.43
   H(+) + diphosphate(3-) + CMP-N-glycoloyl-beta-neuraminate(2-) ⇌ N-glycoloylneuraminate + CTP(3-)  (intracellular)
   Genes: GK3120
   KEGG R04215

34. GTP:alpha-D-mannose-1-phosphate guanylyltransferase (MNXR3412_i), EC 2.7.7.13
   H(+) + GTP + alpha-D-mannose 1-phosphate(2-) ⇌ diphosphate(3-) + GDP-alpha-D-mannose  (intracellular)
   Genes: GK0360 or GK3304 or MetaCyc_GJO7_3417_MONOMER
   KEGG R00885

35. GDP:D-mannose-1-phosphate guanylyltransferase (MNXR55693_i), EC 2.7.7.22
   H(+) + GDP-alpha-D-mannose + phosphate ⇌ H(+) + GDP(2-) + alpha-D-mannose 1-phosphate(2-)  (intracellular)
   Genes: GK0360 or GK3304 or MetaCyc_GJO7_3417_MONOMER
   KEGG R00883